A KEGG organism pathway
Organism: Pseudomonas rhizophila (Prokaryotes > Bacteria > other Gammaproteobacteria > Pseudomonas)
The steps and any description are KEGG's general ones. This genome's genes are matched to them by orthology.

Reaction sequence 1
(1) Chorismate <=> 4-Hydroxybenzoate. 4-Hydroxybenzoate + Pyruvate <=> Chorismate (R01302, EC 4.1.3.40). Catalysed by chorismate lyase: CRX69_25765.
(2) 4-Hydroxybenzoate + all-trans-Polyprenyl diphosphate => 4-Hydroxy-3-polyprenylbenzoate. all-trans-Polyprenyl diphosphate + 4-Hydroxybenzoate <=> 4-Hydroxy-3-polyprenylbenzoate + Diphosphate (R05000, EC 2.5.1.39). Catalysed by 4-hydroxybenzoate polyprenyltransferase: ubiA (CRX69_25770).
(3) 4-Hydroxy-3-polyprenylbenzoate => 2-Polyprenylphenol. 2-Polyprenylphenol + CO2 <=> 4-Hydroxy-3-polyprenylbenzoate (R04985, EC 4.1.1.98). Catalysed by 4-hydroxy-3-polyprenylbenzoate decarboxylase: CRX69_00615; flavin prenyltransferase: CRX69_07490.
(4) 2-Polyprenylphenol => 2-Polyprenyl-6-hydroxyphenol. 2-Polyprenylphenol + NADPH + H+ + Oxygen <=> 2-Polyprenyl-6-hydroxyphenol + NADP+ + H2O (R08768, EC 1.14.13.240). Catalysed by 2-polyprenylphenol 6-hydroxylase: CRX69_00705.
(5) 2-Polyprenyl-6-hydroxyphenol => 2-Polyprenyl-6-methoxyphenol. 2-Polyprenyl-6-hydroxyphenol + S-Adenosyl-L-methionine <=> 2-Polyprenyl-6-methoxyphenol + S-Adenosyl-L-homocysteine (R08769, EC 2.1.1.222). Catalysed by 2-polyprenyl-6-hydroxyphenyl methylase / 3-demethylubiquinone-9 3-methyltransferase: CRX69_12945.
(6) 2-Polyprenyl-6-methoxyphenol => 2-Methoxy-6-all-trans-polyprenyl-1,4-benzoquinol. 2-Polyprenyl-6-methoxyphenol + Oxygen <=> 2-Methoxy-6-all-trans-polyprenyl-1,4-benzoquinol + H2O (R12658, EC 1.14.13.-). Catalysed by 2-octaprenyl-6-methoxyphenol hydroxylase: CRX69_00700.
(7) 2-Methoxy-6-all-trans-polyprenyl-1,4-benzoquinol => 5-Methoxy-2-methyl-3-(all-trans-polyprenyl)benzene-1,4-diol. S-Adenosyl-L-methionine + 2-Methoxy-6-all-trans-polyprenyl-1,4-benzoquinol <=> S-Adenosyl-L-homocysteine + 5-Methoxy-2-methyl-3-(all-trans-polyprenyl)benzene-1,4-diol (R09737, EC 2.1.1.201). Catalysed by demethylmenaquinone methyltransferase / 2-methoxy-6-polyprenyl-1,4-benzoquinol methylase: CRX69_01240.
(8) 5-Methoxy-2-methyl-3-(all-trans-polyprenyl)benzene-1,4-diol => 3-Demethylubiquinol. 5-Methoxy-2-methyl-3-(all-trans-polyprenyl)benzene-1,4-diol + Reduced acceptor + Oxygen <=> 3-Demethylubiquinol + Acceptor + H2O (R12067, EC 1.14.99.60). Catalysed by 3-demethoxyubiquinol 3-hydroxylase: CRX69_23745.
(9) 3-Demethylubiquinol => Ubiquinol. S-Adenosyl-L-methionine + 3-Demethylubiquinol <=> S-Adenosyl-L-homocysteine + Ubiquinol (R12657, EC 2.1.1.64). Catalysed by 2-polyprenyl-6-hydroxyphenyl methylase / 3-demethylubiquinone-9 3-methyltransferase: CRX69_12945.

Further reactions
  1,4-Dihydroxy-2-naphthoyl-CoA => 1,4-Dihydroxy-2-naphthoate. 1,4-Dihydroxy-2-naphthoyl-CoA + H2O <=> 1,4-Dihydroxy-2-naphthoate + CoA (R07262, EC 3.1.2.28). Catalysed by 1,4-dihydroxy-2-naphthoyl-CoA hydrolase: CRX69_10645.
  Demethylmenaquinol => Menaquinol. Demethylmenaquinol + S-Adenosyl-L-methionine <=> Menaquinol + S-Adenosyl-L-homocysteine (R09736, EC 2.1.1.163). Catalysed by demethylmenaquinone methyltransferase / 2-methoxy-6-polyprenyl-1,4-benzoquinol methylase: CRX69_01240.
  Phylloquinone => Phylloquinol. Phylloquinone + NADH + H+ <=> Phylloquinol + NAD+ (R03816, EC 1.6.5.2). Catalysed by NAD(P)H dehydrogenase (quinone): CRX69_17835; NAD(P)H dehydrogenase (quinone): CRX69_06150.
  Links 2-Polyprenyl-3-methyl-6-methoxy-1,4-benzoquinone and 2-Polyprenyl-3-methyl-5-hydroxy-6-methoxy-1,4-benzoquinone. 2-Polyprenyl-3-methyl-6-methoxy-1,4-benzoquinone + Reduced acceptor + Oxygen <=> 2-Polyprenyl-3-methyl-5-hydroxy-6-methoxy-1,4-benzoquinone + Acceptor + H2O (R08775, EC 1.14.13.-). Catalysed by 3-demethoxyubiquinol 3-hydroxylase: CRX69_23745.
  Menaquinone => Menaquinol. Menaquinone + H+ + NADH <=> Menaquinol + NAD+ (R02964, EC 1.6.5.2). Catalysed by NAD(P)H dehydrogenase (quinone): CRX69_17835; NAD(P)H dehydrogenase (quinone): CRX69_06150.
  3-(4-Hydroxyphenyl)pyruvate => Homogentisate. 3-(4-Hydroxyphenyl)pyruvate + Oxygen <=> Homogentisate + CO2 (R02521, EC 1.13.11.27). Catalysed by 4-hydroxyphenylpyruvate dioxygenase: hppD (CRX69_20310).
  4-Hydroxybenzoyl-CoA => 4-Hydroxybenzoate. 4-Hydroxybenzoyl-CoA + H2O <=> 4-Hydroxybenzoate + CoA (R01301, EC 3.1.2.23). Catalysed by 4-hydroxybenzoyl-CoA thioesterase: ybgC (CRX69_09945).
  2-Polyprenyl-6-methoxyphenol + Oxygen <=> 2-Polyprenyl-6-methoxy-1,4-benzoquinone + H2O (R08773, EC 1.14.13.-). Catalysed by 2-octaprenyl-6-methoxyphenol hydroxylase: CRX69_00700.
  2-Polyprenyl-6-methoxy-1,4-benzoquinone + S-Adenosyl-L-methionine <=> 2-Polyprenyl-3-methyl-6-methoxy-1,4-benzoquinone + S-Adenosyl-L-homocysteine (R08774). Catalysed by demethylmenaquinone methyltransferase / 2-methoxy-6-polyprenyl-1,4-benzoquinol methylase: CRX69_01240.

Compounds on the reference map, across all species
L-Tyrosine; 4-Hydroxybenzoate; p-Coumaroyl-CoA; Chorismate; Geranyl diphosphate; Geranylgeranyl diphosphate; Ubiquinol; trans-Cinnamate; Homogentisate; 4-Coumarate; Menaquinone; Isochorismate; 3-(4-Hydroxyphenyl)pyruvate; Phylloquinone; alpha-Tocopherol; gamma-Tocopherol; 2-Succinylbenzoate; 4-Hydroxybenzoyl-CoA; 2-Succinylbenzoyl-CoA; Phylloquinol; 1,4-Dihydroxy-2-naphthoate; (R)-3-(4-Hydroxyphenyl)lactate; 4-(beta-D-Glucosyloxy)benzoate; all-trans-Nonaprenyl diphosphate; Phytyl diphosphate; 2-Polyprenylphenol; (1R,6R)-6-Hydroxy-2-succinylcyclohexa-2,4-diene-1-carboxylate; Menaquinol; all-trans-Polyprenyl diphosphate; 4-Hydroxy-3-polyprenylbenzoate; Vitamin K1 epoxide; Spirodilactone; Geranylhydroquinone; 2-Phytyl-1,4-naphthoquinone; delta-Tocopherol; beta-Tocopherol; alpha-Tocotrienol; beta-Tocotrienol; gamma-Tocotrienol; delta-Tocotrienol; 1,4-Dihydroxy-2-naphthoyl-CoA; 2-Methyl-6-phytylquinol; 2,3-Dimethyl-5-phytylquinol; 2-Succinyl-5-enolpyruvyl-6-hydroxy-3-cyclohexene-1-carboxylate; Plastoquinol-9; Futalosine; Dehypoxanthine futalosine; Cyclic dehypoxanthine futalosine; 1,4-Dihydroxy-6-naphthoate; Shikonin; 2-Polyprenyl-6-hydroxyphenol; 2-Polyprenyl-6-methoxyphenol; 3,4-Dihydroxy-5-polyprenylbenzoate; 3-Methoxy-4-hydroxy-5-polyprenylbenzoate; 2-Methyl-6-solanyl-1,4-benzoquinol; Geranyl-hydroxybenzoate; 3''-Hydroxy-geranylhydroquinone; Deoxyshikonin; Dihydroechinofuran; Dihydroshikonofuran; Demethylmenaquinol; 2-Methoxy-6-all-trans-polyprenyl-1,4-benzoquinol; 5-Methoxy-2-methyl-3-(all-trans-polyprenyl)benzene-1,4-diol; 2,3-Epoxymenaquinone; 6-Geranylgeranyl-2-methylbenzene-1,4-diol; 6-Geranylgeranyl-2,3-dimethylbenzene-1,4-diol; 3-[(1-Carboxyvinyl)oxy]benzoate; 6-Amino-6-deoxyfutalosine; Demethylphylloquinol; 3-Demethylubiquinol; 2-Carboxy-1,4-naphthoquinone

Name of this pathway: Ubiquinone and other terpenoid-quinone biosynthesis - Pseudomonas rhizophila
KEGG pathway prhz00130
Class: Metabolism > Metabolism of cofactors and vitamins

Ubiquinone (UQ), also called coenzyme Q, and plastoquinone (PQ) are electron carriers in oxidative phosphorylation and photosynthesis, respectively. The quinoid nucleus of ubiquinone is derived from the shikimate pathway; 4-hydroxybenzoate is directly formed from chorismate in bacteria, while it can be formed from either chorismate or tyrosine in yeast. The following biosynthesis of terpenoid moiety involves reactions of prenylation, decarboxylation, and three hydroxylations alternating with three methylations. The order of these reactions are somewhat different between bacteria and yeast. Phylloquinone (vitamin K1), menaquinone (vitamin K2), and tocopherol (vitamin E) are fat-soluble vitamins. Phylloquinone is a compound present in all photosynthetic plants serving as a cofactor for photosystem I-mediated electron transport. Menaquinone is an obligatory component of the electron-transfer pathway in bacteria.

Modules complete in this genome
  Ubiquinone biosynthesis, prokaryotes, chorismate (+ polyprenyl-PP) => ubiquinol (M00117)
  Ubiquinone biosynthesis, O2-independent, prokaryotes, chorismate (+ polyprenyl-PP) => ubiquinol (M00989)

Related pathways
  Oxidative phosphorylation; Phenylalanine, tyrosine and tryptophan biosynthesis; Terpenoid backbone biosynthesis
